Polypeptide chain elongation in Nocardioides immobilis

Class: Protein biosynthesis. Proteins placed by automatic annotation (unreviewed entries).

Other members. Genes: efp (D0Z08_24840, A0A417XV25)
